IMP biosynthesis via salvage pathway in Anoplopoma fimbria

Class: Purine metabolism. Proteins placed by automatic annotation (unreviewed entries).

Sub-pathway: IMP from hypoxanthine
Step 1 of 1: hypoxanthine phosphoribosyltransferase (EC 2.4.2.8). Genes: PRDC1 (C3KH18), HPRT (C3KH53)
  IMP + diphosphate = hypoxanthine + 5-phospho-alpha-D-ribose 1-diphosphate [RHEA:17973]
Step 1 of 1: hypoxanthine phosphoribosyltransferase (EC 2.4.2.8). Genes: HPRT (C3KHE7)
  IMP + diphosphate = hypoxanthine + 5-phospho-alpha-D-ribose 1-diphosphate [RHEA:17973]
  GMP + diphosphate = guanine + 5-phospho-alpha-D-ribose 1-diphosphate [RHEA:25424]
